Estrogen-dependent gene expression

Organism: Schizosaccharomyces pombe
Source: Reactome R-SPO-9018519

Inferred computationally, by protein orthology, from the curated human pathway; names of forms and residue numbers follow that pathway's proteins.

References, PMID: 25597633, 23684889, 17013392, 23810978, 27288742, 24071518, 23192763, 19274700, 15345050, 22056668, 23850489, 20148673, 10873660, 18377699, 19339991, 23954741, 21151129, 25303530, 28539435, 18301785, 17510434

Part of: ESR-mediated signaling

Steps, following the curated links (steps without a link are placed after those that make their inputs):

1. TBP and TFIIA bind TATA box on ESR1:estrogen bound TFF1 gene promoter
Inputs: tbp1 + ESR1:estrogen:TFF1 gene:FOXA1:GATA3:DDX5 + TFIIA
Outputs: TBP:TFIIA:DDX5:ESR1:estrogen:TFF1 gene:FOXA1:GATA3
Takes place in: nucleoplasm
Where:
  ESR1:estrogen:TFF1 gene:FOXA1:GATA3:DDX5 = complex of ESR1:estrogen:TFF1 gene:FOXA1:GATA3, DDX5 (dbp2)
  ESR1:estrogen:TFF1 gene:FOXA1:GATA3 = complex of ESR1 dimer:estrogen, TFF1 gene:FOXA1:GATA3
  ESR1 dimer:estrogen = complex of 2 Ghost homologue of ESR1, 2 Estrogens
  Estrogens = any of E1, EST17b, estriol, estetrol
  E1 = estrone
  EST17b = 17beta-estradiol
  TFF1 gene:FOXA1:GATA3 = complex of Ghost homologue of TFF1 gene, Homologues of GATA3, Homologues of FOXA1
  Homologues of GATA3 = any of fil1, fep1, gaf1
  Homologues of FOXA1 = any of mei4(1-472), sep1(1-472)
  TFIIA = complex of toa1(275-376), toa2, toa1(1-274)
  TBP:TFIIA:DDX5:ESR1:estrogen:TFF1 gene:FOXA1:GATA3 = complex of tbp1, ESR1:estrogen:TFF1 gene:FOXA1:GATA3:DDX5, TFIIA
References, PMID: 14675539, 17495528

2. PRMT1 binds TBP:TFIIA:DDX5:ESR1:estrogen:TFF1 gene
Inputs: Homologues of PRMT1 + TBP:TFIIA:DDX5:ESR1:estrogen:TFF1 gene:FOXA1:GATA3
Outputs: ESR1:estrogen:TFF1 gene:DDX5:TBP:TFIIA:PRMT1:FOXA1:GATA3
Takes place in: nucleoplasm
Where:
  Homologues of PRMT1 = any of PRMT1 (rmt3), PRMT1
  ESR1:estrogen:TFF1 gene:DDX5:TBP:TFIIA:PRMT1:FOXA1:GATA3 = complex of Homologues of PRMT1, TBP:TFIIA:DDX5:ESR1:estrogen:TFF1 gene:FOXA1:GATA3
References, PMID: 14631847, 14675539, 28539435
Next: step 3

3. Histone acetyltransferases are recruited to the TFF1 gene
Inputs: KAT2B (gcn5) + ESR1:estrogen:TFF1 gene:FOXA1:GATA3:DDX5:TBP:TFIIA:CARM1,PRMT1
Outputs: ESR1:estrogen:TFF1gene:FOXA1:GATA3:DDX5:TBP:TFIIA:CARM1,PRMT1:HATs
Takes place in: nucleoplasm
Where:
  ESR1:estrogen:TFF1 gene:FOXA1:GATA3:DDX5:TBP:TFIIA:CARM1,PRMT1 = any of CARM1:TBP:TFIIA:DDX5:ESR1:estrogen:TFF1 gene:FOXA1:GATA3, ESR1:estrogen:TFF1 gene:DDX5:TBP:TFIIA:PRMT1:FOXA1:GATA3
  CARM1:TBP:TFIIA:DDX5:ESR1:estrogen:TFF1 gene:FOXA1:GATA3 = complex of TBP:TFIIA:DDX5:ESR1:estrogen:TFF1 gene:FOXA1:GATA3, Ghost homologue of CARM1
  ESR1:estrogen:TFF1gene:FOXA1:GATA3:DDX5:TBP:TFIIA:CARM1,PRMT1:HATs = complex of KAT2B (gcn5), ESR1:estrogen:TFF1 gene:FOXA1:GATA3:DDX5:TBP:TFIIA:CARM1,PRMT1
References, PMID: 14675539, 28539435

4. p-TEFb phosphorylates serine 2 in RNA polymerase II CTD
Inputs: MYB gene:hypophosphorylated RNA polymerase II:TFIIF:ESR1:ESTG:P-TEFb + 52 ATP
Outputs: 52 ADP + MYB gene:hyperphosphorylated RNA polymerase II:TFIIF:ESR1:ESTG:P-TEFb
Takes place in: nucleoplasm
Enzyme or catalyst: MYB gene:hypophosphorylated RNA polymerase II:TFIIF:ESR1:ESTG:P-TEFb, protein serine/threonine kinase activity (active unit: CDK9) (EC 2.7.11.-)
Where:
  MYB gene:hypophosphorylated RNA polymerase II:TFIIF:ESR1:ESTG:P-TEFb = complex of RNA Polymerase II holoenzyme complex (hypophosphorylated):TFIIF complex, ESR1:ESTG:P-TEFb, Ghost homologue of MYB gene
  RNA Polymerase II holoenzyme complex (hypophosphorylated):TFIIF complex = complex of rpb8, p-S5(CTD)-POLR2A (rpb1), rpb4, POLR2I (rpb9), POLR2L (rpb10), POLR2K (rpc10), TFIIF, rpb5, rpb6, rpb3, rpb7, rpb11, POLR2B (rpb2)
  p-S5(CTD)-POLR2A (rpb1): with O-phospho-L-serine at 1843, O-phospho-L-serine at 1850, O-phospho-L-serine at 1857, O-phospho-L-serine at 1864, O-phospho-L-serine at 1871, O-phospho-L-serine at 1878, O-phospho-L-serine at 1892, O-phospho-L-serine at 1899, O-phospho-L-serine at 1906, O-phospho-L-serine at 1913, O-phospho-L-serine at 1920, O-phospho-L-serine at 1927, O-phospho-L-serine at 1934
  TFIIF = complex of tfg2, tfg1
  ESR1:ESTG:P-TEFb = complex of ESR1 dimer:ESTG, P-TEFb(Cyclin T1:Cdk9) complex
  ESR1 dimer:ESTG = complex of ESR1 homodimer, 2 ESTG
  ESR1 homodimer = complex of 2 Ghost homologue of ESR1
  ESTG = estrogen
  P-TEFb(Cyclin T1:Cdk9) complex = complex of CDK9, Homologues of CCNT1
  Homologues of CCNT1 = any of lsc1(1-726), pch1(1-726)
  MYB gene:hyperphosphorylated RNA polymerase II:TFIIF:ESR1:ESTG:P-TEFb = complex of RNA Polymerase II holoenzyme complex (hyperphosphorylated):TFIIF complex, ESR1:ESTG:P-TEFb, Ghost homologue of MYB gene
  RNA Polymerase II holoenzyme complex (hyperphosphorylated):TFIIF complex = complex of TFIIF, RNA Polymerase II holoenzyme complex (hyperphosphorylated)
  RNA Polymerase II holoenzyme complex (hyperphosphorylated) = complex of rpb8, p-S2,S5(CTD)-POLR2A (rpb1), rpb5, rpb6, rpb3, rpb4, POLR2I (rpb9), rpb7, POLR2L (rpb10), POLR2K (rpc10), rpb11, POLR2B (rpb2)
  p-S2,S5(CTD)-POLR2A (rpb1): with O-phospho-L-serine at 1843, O-phospho-L-serine at 1847, O-phospho-L-serine at 1850, O-phospho-L-serine at 1857, O-phospho-L-serine at 1861, O-phospho-L-serine at 1864, O-phospho-L-serine at 1868, O-phospho-L-serine at 1871, O-phospho-L-serine at 1875, O-phospho-L-serine at 1878, O-phospho-L-serine at 1882, O-phospho-L-serine at 1889, O-phospho-L-serine at 1892, O-phospho-L-serine at 1896, O-phospho-L-serine at 1899, O-phospho-L-serine at 1906, O-phospho-L-serine at 1910, O-phospho-L-serine at 1913, O-phospho-L-serine at 1917, O-phospho-L-serine at 1920, O-phospho-L-serine at 1924, O-phospho-L-serine at 1927, O-phospho-L-serine at 1931, O-phospho-L-serine at 1934
References, PMID: 17690249, 22492511

Participating genes (29): cdk9, dbp2, fep1, fil1, gaf1, gcn5, lsc1, mei4, pch1, rmt1, rmt3, rpb1, rpb10, rpb11, rpb2, rpb3, rpb4, rpb5, rpb6, rpb7, rpb8, rpb9, rpc10, sep1, tbp1, tfg1, tfg2, toa1, toa2